Organism: Rhizopus microsporus ATCC 52813. Proteins placed by automatic annotation (unreviewed entries).

Other members. Genes: RHIMIDRAFT_198023 (A0A2G4T5U4)

Pathway: tetrahydrobiopterin biosynthesis (cofactor biosynthesis) in Rhizopus microsporus ATCC 52813.
